One subsystem of EMBL GEMs Myxococcus stipitatus DSM 14675, a genome-scale metabolic model of Myxococcus stipitatus DSM 14675: 34 reactions and 27 genes.
The model file names no subsystems; reactions are grouped by the subsystem or pathway that their identifiers have in BiGG, VMH, KEGG or MetaCyc, so a group may be only a fragment of its pathway.

reaction | equation | compartment | EC | gene rule | PMID
D-alanine-D-alanine dipeptidase | D-Alanyl-D-alanine + H2O => 2 D-Alanine | cytosol | 3.4.13.22 | WP_086009907.1 | -
L-alanyl-gamma-glutamate epimerase | L-alanine-D-glutamate <=> L-alanine-L-glutamate | cytosol | 5.1.1.20 | WP_015351157.1 | -
L-alanyl-gamma-L-glutamate peptidase | L-alanine-L-glutamate + H2O => L-Alanine + L-Glutamate | cytosol | 3.4.13.18 | - | -
Murein D,D-endopeptidase (murein5px4p) (periplasm) | H2O + Two disacharide linked murein units, pentapeptide crosslinked tetrapeptide (A2pm->D-ala) (middle of chain) => Two linked disacharide pentapeptide and tetrapeptide murein units (uncrosslinked, middle of chain) | periplasm | - | WP_015346724.1 or WP_015349175.1 | -
Murein D,D-endopeptidase (murein4px4px4p) (periplasm) | H2O + Three disacharide linked murein units (tetrapeptide crosslinked tetrapeptide (A2pm->D-ala) & tetrapeptide corsslinked tetrapeptide (A2pm->D-ala)) (middle of chain) => Three disacharide linked murein units (tetrapeptide crosslinked tetrapeptide (A2pm->D-ala), one uncrosslinked tetrapaptide) (middle of chain) | periplasm | - | WP_015346724.1 or WP_015349175.1 | -
Murein lytic transglycosylase (murein4px4p4p) (periplasm) | Three disacharide linked murein units (tetrapeptide crosslinked tetrapeptide (A2pm->D-ala), one uncrosslinked tetrapaptide) (middle of chain) => N-Acetyl-D-glucosamine(anhydrous)N-Acetylmuramyl-tetrapeptide + Two disacharide linked murein units, tetrapeptide corsslinked tetrapeptide (A2pm->D-ala) (middle of chain) | periplasm | - | WP_015350085.1 or WP_015350146.1 or WP_015350621.1 or WP_015352517.1 or WP_015353486.1 or WP_086009904.1 | -
N-Acetyl-D-glucosamine(anhydrous)N-Acetylmuramyl-tetrapeptide amidase (periplasm) | N-Acetyl-D-glucosamine(anhydrous)N-Acetylmuramyl-tetrapeptide + H2O => L-alanine-D-glutamate-meso-2,6-diaminoheptanedioate-D-alanine + N-Acetyl-D-glucosamine(anhydrous)N-Acetylmuramic acid | periplasm | - | WP_015347874.1 or WP_015349423.1 or WP_015349485.1 or WP_015349561.1 | -
Tetrapeptide (LalaDgluMdapDala) transport via ABC system (periplasm) | ATP [cytosol] + H2O [cytosol] + L-alanine-D-glutamate-meso-2,6-diaminoheptanedioate-D-alanine [periplasm] => L-alanine-D-glutamate-meso-2,6-diaminoheptanedioate-D-alanine [cytosol] + ADP [cytosol] + H+ [cytosol] + Phosphate [cytosol] | several | - | - | -
Tetrapeptide L,D-carboxypeptidase | L-alanine-D-glutamate-meso-2,6-diaminoheptanedioate-D-alanine + H2O => L-alanine-D-glutamate-meso-2,6-diaminoheptanedioate + D-Alanine | cytosol | - | WP_015347711.1 | -
UDP-N-acetylmuramate:L-alanyl-gamma-D-glutamyl-meso-diaminopimelate ligase | L-alanine-D-glutamate-meso-2,6-diaminoheptanedioate + ATP + UDP-N-acetylmuramate => ADP + H+ + Phosphate + UDP-N-acetylmuramoyl-L-alanyl-D-gamma-glutamyl-meso-2,6-diaminopimelate | cytosol | - | WP_015347709.1 | -
UDP-N-acetylmuramate:L-alanyl-gamma-D-glutamyl-meso-diaminopimelate-D-alanine ligase | L-alanine-D-glutamate-meso-2,6-diaminoheptanedioate-D-alanine + ATP + UDP-N-acetylmuramate => ADP + H+ + Phosphate + UDP-N-acetylmuramoyl-L-alanyl-D-gamma-glutamyl-meso-2,6-diaminopimelate-D-alanine | cytosol | - | WP_015347709.1 | -
UDP-N-acetylmuramoyl-L-alanyl-D-gamma-glutamyl-meso-2,6-diaminopimelate-D-alanine L,D-carboxypeptidase | H2O + UDP-N-acetylmuramoyl-L-alanyl-D-gamma-glutamyl-meso-2,6-diaminopimelate-D-alanine => D-Alanine + UDP-N-acetylmuramoyl-L-alanyl-D-gamma-glutamyl-meso-2,6-diaminopimelate | cytosol | - | WP_015347711.1 | -
GlcNAc-anhMurNAc transport in via proton symport (periplasm) | N-Acetyl-D-glucosamine(anhydrous)N-Acetylmuramic acid [periplasm] + H+ [periplasm] => N-Acetyl-D-glucosamine(anhydrous)N-Acetylmuramic acid [cytosol] + H+ [cytosol] | several | - | WP_015350911.1 | -
N-Acetyl-D-glucosamine(anhydrous)N-Acetylmuramyl beta -1,4-N-acetylglucosaminidase | N-Acetyl-D-glucosamine(anhydrous)N-Acetylmuramic acid + H2O => N-Acetyl-D-glucosamine + 1,6-anhydrous-N-Acetylmuramate | cytosol | - | WP_015352731.1 | -
N-acetylglucosamine kinase | N-Acetyl-D-glucosamine + ATP => N-Acetyl-D-glucosamine 6-phosphate + ADP + H+ | cytosol | 2.7.1.59 | - | -
1,6-anhydrous-N-Acetylmuramate kinase | 1,6-anhydrous-N-Acetylmuramate + ATP + H2O => N-acetylmuramate 6-phosphate + ADP + H+ | cytosol | - | WP_015348674.1 | -
GlcNAc-anhMurNAc tetrapeptide transport in via proton symport (periplasm) | N-Acetyl-D-glucosamine(anhydrous)N-Acetylmuramyl-tetrapeptide [periplasm] + H+ [periplasm] => N-Acetyl-D-glucosamine(anhydrous)N-Acetylmuramyl-tetrapeptide [cytosol] + H+ [cytosol] | several | - | WP_015350911.1 | -
N-Acetyl-D-glucosamine(anhydrous)N-Acetylmuramyl-tetrapeptide amidase | N-Acetyl-D-glucosamine(anhydrous)N-Acetylmuramyl-tetrapeptide + H2O => L-alanine-D-glutamate-meso-2,6-diaminoheptanedioate-D-alanine + N-Acetyl-D-glucosamine(anhydrous)N-Acetylmuramic acid | cytosol | - | WP_015346652.1 or WP_015349423.1 or WP_015349561.1 | -
N-Acetyl-D-glucosamine(anhydrous)N-Acetylmuramyl-tetrapeptide L,D-carboxypeptidase | N-Acetyl-D-glucosamine(anhydrous)N-Acetylmuramyl-tetrapeptide + H2O => D-Alanine + N-Acetyl-D-glucosamine(anhydrous)N-Acetylmuramyl-tripeptide | cytosol | - | WP_015347711.1 | -
N-Acetyl-D-glucosamine(anhydrous)N-Acetylmuramyl-tripeptide amidase | N-Acetyl-D-glucosamine(anhydrous)N-Acetylmuramyl-tripeptide + H2O => L-alanine-D-glutamate-meso-2,6-diaminoheptanedioate + N-Acetyl-D-glucosamine(anhydrous)N-Acetylmuramic acid | cytosol | - | WP_015346652.1 or WP_015349423.1 or WP_015349561.1 | -
N-Acetyl-D-glucosamine(anhydrous)N-Acetylmuramyl-tripeptide beta -1,4-N-acetylglucosaminidase | N-Acetyl-D-glucosamine(anhydrous)N-Acetylmuramyl-tripeptide + H2O => N-Acetyl-D-glucosamine + 1,6-anhydrous-N-Acetylmuramyl-tripeptide | cytosol | - | WP_015352731.1 | -
Anhydrous-N-Acetylmuramyl-tripeptide amidase | 1,6-anhydrous-N-Acetylmuramyl-tripeptide + H2O => L-alanine-D-glutamate-meso-2,6-diaminoheptanedioate + 1,6-anhydrous-N-Acetylmuramate | cytosol | - | WP_015346652.1 or WP_015349423.1 or WP_015349561.1 | -
N-Acetyl-D-glucosamine(anhydrous)N-Acetylmuramyl-tetrapeptide beta -1,4-N-acetylglucosaminidase | N-Acetyl-D-glucosamine(anhydrous)N-Acetylmuramyl-tetrapeptide + H2O => N-Acetyl-D-glucosamine + 1,6-anhydrous-N-Acetylmuramyl-tetrapeptide | cytosol | - | WP_015352731.1 | -
Anhydrous-N-Acetylmuramyl-tetrapeptide amidase | 1,6-anhydrous-N-Acetylmuramyl-tetrapeptide + H2O => L-alanine-D-glutamate-meso-2,6-diaminoheptanedioate-D-alanine + 1,6-anhydrous-N-Acetylmuramate | cytosol | - | WP_015346652.1 or WP_015349423.1 or WP_015349561.1 | -
Anhydrous-N-Acetylmuramyl-tetrapeptide L,D-carboxypeptidase | 1,6-anhydrous-N-Acetylmuramyl-tetrapeptide + H2O => D-Alanine + 1,6-anhydrous-N-Acetylmuramyl-tripeptide | cytosol | - | WP_015347711.1 | -
Murein D,D-endopeptidase (murein4px4p) (periplasm) | H2O + Two disacharide linked murein units, tetrapeptide corsslinked tetrapeptide (A2pm->D-ala) (middle of chain) => Two linked disacharide tetrapeptide murein units (uncrosslinked, middle of chain) | periplasm | - | WP_015346724.1 or WP_015349175.1 | -
Murein lytic transglycosylase (murein4p4p) (periplasm) | Two linked disacharide tetrapeptide murein units (uncrosslinked, middle of chain) => 2 N-Acetyl-D-glucosamine(anhydrous)N-Acetylmuramyl-tetrapeptide | periplasm | - | WP_015350085.1 or WP_015350146.1 or WP_015350621.1 or WP_015352517.1 or WP_015353486.1 or WP_086009904.1 | -
Murein L,D-endopeptidase (murein3px3p) (periplasm) | H2O + Two disacharide linked murein units, tripeptide crosslinked tripeptide (A2pm->A2pm) (middle of chain) => Two linked disacharide tripeptide murein units (uncrosslinked, middle of chain) | periplasm | - | WP_015348443.1 or WP_015349225.1 or WP_015349781.1 or WP_015349782.1 or WP_015351442.1 or WP_015351859.1 or WP_015352079.1 | -
Murein lytic transglycosylase (murein3p3p) (periplasm) | Two linked disacharide tripeptide murein units (uncrosslinked, middle of chain) => 2 N-Acetyl-D-glucosamine(anhydrous)N-Acetylmuramyl-tripeptide | periplasm | - | WP_015350085.1 or WP_015350146.1 or WP_015350621.1 or WP_015352517.1 or WP_015353486.1 or WP_086009904.1 | -
N-Acetyl-D-glucosamine(anhydrous)N-Acetylmuramyl-tripeptide amidase (periplasm) | N-Acetyl-D-glucosamine(anhydrous)N-Acetylmuramyl-tripeptide + H2O => L-alanine-D-glutamate-meso-2,6-diaminoheptanedioate + N-Acetyl-D-glucosamine(anhydrous)N-Acetylmuramic acid | periplasm | - | WP_015347874.1 or WP_015349423.1 or WP_015349485.1 or WP_015349561.1 | -
Tripeptide (LalaDgluMdap) transport via ABC system (periplasm) | ATP [cytosol] + H2O [cytosol] + L-alanine-D-glutamate-meso-2,6-diaminoheptanedioate [periplasm] => L-alanine-D-glutamate-meso-2,6-diaminoheptanedioate [cytosol] + ADP [cytosol] + H+ [cytosol] + Phosphate [cytosol] | several | - | - | -
GlcNAc-anhMurNAc tripeptide transport in via proton symport (periplasm) | N-Acetyl-D-glucosamine(anhydrous)N-Acetylmuramyl-tripeptide [periplasm] + H+ [periplasm] => N-Acetyl-D-glucosamine(anhydrous)N-Acetylmuramyl-tripeptide [cytosol] + H+ [cytosol] | several | - | WP_015350911.1 | -
Murein L,D-endopeptidase (murein5px3p) (periplasm) | H2O + Two disacharide linked murein units, pentapeptide corsslinked tripeptide (A2pm->A2pm) (middle of chain) => Two linked disacharide pentapeptide and tripeptide murein units (uncrosslinked, middle of chain) | periplasm | - | WP_015348443.1 or WP_015349225.1 or WP_015349781.1 or WP_015349782.1 or WP_015351442.1 or WP_015351859.1 or WP_015352079.1 | -
Murein lytic transglycosylase (murein4p3p) (periplasm) | Two linked disacharide tetrapeptide and tripeptide murein units (uncrosslinked, middle of chain) => N-Acetyl-D-glucosamine(anhydrous)N-Acetylmuramyl-tripeptide + N-Acetyl-D-glucosamine(anhydrous)N-Acetylmuramyl-tetrapeptide | periplasm | - | WP_015350085.1 or WP_015350146.1 or WP_015350621.1 or WP_015352517.1 or WP_015353486.1 or WP_086009904.1 | -

Subsystem: Murein Recycling